# beta-Alanine metabolism - Collimonas arenae
KEGG pathway care00410
Organism: Collimonas arenae (Prokaryotes > Bacteria > Betaproteobacteria > Collimonas)
Projected from a reference pathway through KEGG orthologs, so not all of it need apply to this organism.
Class: Metabolism > Metabolism of other amino acids

Reactions:
  Propenoyl-CoA <=> 3-Hydroxypropionyl-CoA. 3-Hydroxypropionyl-CoA <=> Propenoyl-CoA + H2O (R03045, EC 4.2.1.17). Catalysed by enoyl-CoA hydratase: LT85_0779; 3-hydroxyacyl-CoA dehydrogenase / enoyl-CoA hydratase / 3-hydroxybutyryl-CoA epimerase: LT85_3596.
  3-Oxopropanoate => Acetyl-CoA. 3-Oxopropanoate + CoA + NAD+ <=> Acetyl-CoA + CO2 + NADH + H+ (R00705, EC 1.2.1.18, 1.2.1.27). Catalysed by malonate-semialdehyde dehydrogenase (acetylating) / methylmalonate-semialdehyde dehydrogenase: LT85_4970, LT85_1842.
  3-Oxopropanoate => Acetyl-CoA. 3-Oxopropanoate + CoA + NADP+ <=> Acetyl-CoA + CO2 + NADPH + H+ (R00706, EC 1.2.1.18). Catalysed by malonate-semialdehyde dehydrogenase (acetylating) / methylmalonate-semialdehyde dehydrogenase: LT85_4970, LT85_1842.
  3-Oxopropanoate <=> beta-Alanine. L-Alanine + 3-Oxopropanoate <=> Pyruvate + beta-Alanine (R00907, EC 2.6.1.18). Catalysed by beta-alanine--pyruvate transaminase: LT85_3951, LT85_0068.
  beta-Alanine <=> 3-Oxopropanoate. beta-Alanine + 2-Oxoglutarate <=> 3-Oxopropanoate + L-Glutamate (R00908, EC 2.6.1.19). Catalysed by 4-aminobutyrate aminotransferase: LT85_4940.
  beta-Alanine => Pantothenate. ATP + (R)-Pantoate + beta-Alanine <=> AMP + Diphosphate + Pantothenate (R02473, EC 6.3.2.1). Catalysed by pantoate--beta-alanine ligase: LT85_4001.
  L-Aspartate => beta-Alanine. L-Aspartate <=> beta-Alanine + CO2 (R00489, EC 4.1.1.11). Catalysed by aspartate 1-decarboxylase: LT85_4150.
  3-Ureidopropionate <=> beta-Alanine. 3-Ureidopropionate + H2O <=> beta-Alanine + CO2 + Ammonia (R00905, EC 3.5.1.6). Catalysed by beta-ureidopropionase / N-carbamoyl-L-amino-acid hydrolase: LT85_3970.
  3-Aminopropanal => beta-Alanine. 3-Aminopropanal + NAD+ + H2O <=> beta-Alanine + NADH + H+ (R00904, EC 1.2.1.3). Catalysed by aldehyde dehydrogenase (NAD+): LT85_0521, LT85_0030.
  4-Aminobutyraldehyde => 4-Aminobutanoate. 4-Aminobutyraldehyde + NAD+ + H2O <=> 4-Aminobutanoate + NADH + H+ (R02549, EC 1.2.1.3). Catalysed by aldehyde dehydrogenase (NAD+): LT85_0521, LT85_0030.

Compounds on the reference map, across all species:
Acetyl-CoA; L-Aspartate; Malonyl-CoA; beta-Alanine; Propanoyl-CoA; Uracil; L-Histidine; 3-Oxopropanoate; Spermidine; 4-Aminobutanoate; Malonate; Carnosine; 5,6-Dihydrouracil; 4-Aminobutyraldehyde; Spermine; Propynoate; Pantothenate; Propenoyl-CoA; 1,3-Diaminopropane; 3-Hydroxypropanoate; N-Acetyl-beta-alanine; beta-Alanyl-N(pi)-methyl-L-histidine; beta-Alanyl-CoA; 3-Ureidopropionate; D-4'-Phosphopantothenate; Quinolinate; beta-Alanyl-L-arginine; beta-Alanyl-L-lysine; 3-Aminopropanal; 3-Hydroxypropionyl-CoA; beta-Nitropropanoate; 3-Aminopropiononitrile

Related pathways:
  Fatty acid biosynthesis; Pyrimidine metabolism; Alanine, aspartate and glutamate metabolism; Arginine and proline metabolism; Cyanoamino acid metabolism; Propanoate metabolism; Pantothenate and CoA biosynthesis
